Type IV secretion system in Novisyntrophococcus fermenticellae JN500902

Genome GCF_018866245.1 (Clostridia); 4 of 18 orthologous groups present.

- VirB4, Type IV secretion system ATPase VirB4 (COG3451): KNL20_RS01400 (WP_026199019.1, 609 aa), KNL20_RS05640 (WP_230400043.1, 752 aa), KNL20_RS15020 (WP_055062744.1, 776 aa)
- VirB11, Type IV secretion system ATPase VirB11/Archaellum biosynthesis ATPase ArlI/FlaI (COG0630): KNL20_RS01525 (WP_230398915.1, 524 aa)
- VirD4, Type IV secretion/DNA transfer system ATPase VirD4/TraG/TraD (COG3505): KNL20_RS01345 (WP_230398902.1, 607 aa), KNL20_RS05660 (WP_230399642.1, 612 aa), KNL20_RS15040 (WP_055062740.1, 602 aa)
- TraF, Type IV secretion/DNA transfer system protease TraF (COG4959): KNL20_RS08300 (WP_230397317.1, 190 aa), KNL20_RS15300 (WP_230398559.1, 185 aa)
Not found in this genome: VirB1 (COG6031), VirB2 (COG3838), VirB3 (COG3702), VirB5 (COG6032), VirB6 (COG3704), VirB7 (COG6033), VirB8 (COG3736), VirB9 (COG3504), VirB10 (COG2948), VirD2 (COG3843), VirJ (COG3946), TrbD (COG5268), TrbF (COG3701), TrbL (COG3846)
